Organism: Paenibacillus catalpae. Proteins placed by automatic annotation (unreviewed entries).

Member: fructose-bisphosphatase (EC 3.1.3.11). Genes: fbp (SAMN05216378_0213, A0A1I1SUK5)
  beta-D-fructose 1,6-bisphosphate + H2O = beta-D-fructose 6-phosphate + phosphate [RHEA:11064]
Member: glucose-6-phosphate isomerase (EC 5.3.1.9). Genes: pgi (SAMN05216378_3081, A0A1I2AJ30)
  alpha-D-glucose 6-phosphate = beta-D-fructose 6-phosphate [RHEA:11816]
Member: triose-phosphate isomerase (EC 5.3.1.1). Genes: tpiA (SAMN05216378_0104, A0A1I2I3R8)
  D-glyceraldehyde 3-phosphate = dihydroxyacetone phosphate [RHEA:18585]

Pathway: gluconeogenesis (carbohydrate biosynthesis) in Paenibacillus catalpae.
